gw1.8.374.1 targets
Chlorella variabilis NC64A, PlantRegMap

Method: promoter scan with the factor's binding motif, no further support

Genes with the motif in their promoter (40):
estExt_fgenesh3_kg.C_260001 estExt_fgenesh3_pg.C_10020 estExt_fgenesh3_pg.C_120007 estExt_fgenesh3_pg.C_210026 estExt_fgenesh3_pm.C_260002 estExt_Genewise1Plus.C_110216 estExt_Genewise1Plus.C_120006 estExt_Genewise1Plus.C_140272 e_gw1.10.88.1 e_gw1.14.338.1 e_gw1.19.71.1 e_gw1.3.507.1 e_gw1.9.399.1 fgenesh3_pg.C_scaffold_1000019 fgenesh3_pg.C_scaffold_4000120 fgenesh3_pg.C_scaffold_9000206 fgenesh3_pm.C_scaffold_2000012 gw1.3.581.1 IGS.gm_10_00149 IGS.gm_10_00259 IGS.gm_12_00004 IGS.gm_12_00018 IGS.gm_15_00136 IGS.gm_15_00350 IGS.gm_18_00173
IGS.gm_19_00012 IGS.gm_1_00195 IGS.gm_1_00353 IGS.gm_22_00016 IGS.gm_22_00017 IGS.gm_23_00146 IGS.gm_24_00191 IGS.gm_2_00154 IGS.gm_33_00050 IGS.gm_4_00228 IGS.gm_4_00235 IGS.gm_4_00454 IGS.gm_4_00528 IGS.gm_7_00289 IGS.gm_7_00367
